Lysine degradation - Panthera uncia (snow leopard)
KEGG pathway puc00310
Organism: Panthera uncia (snow leopard) (Eukaryotes > Animals > Mammals > Carnivora)
Derived from the reference map by orthology, which does not show that the pathway is active here.
Class: Metabolism > Amino acid metabolism

[Lysine degradation, lysine => saccharopine => acetoacetyl-CoA (module M00032, complete in this genome)]
1) L-Lysine => N6-(L-1,3-Dicarboxypropyl)-L-lysine. N6-(L-1,3-Dicarboxypropyl)-L-lysine + NADP+ + H2O <=> L-Lysine + 2-Oxoglutarate + NADPH + H+ (R00716, EC 1.5.1.8). Catalysed by alpha-aminoadipic semialdehyde synthase: AASS (125930096).
2) N6-(L-1,3-Dicarboxypropyl)-L-lysine <=> L-2-Aminoadipate 6-semialdehyde. N6-(L-1,3-Dicarboxypropyl)-L-lysine + NAD+ + H2O <=> L-Glutamate + L-2-Aminoadipate 6-semialdehyde + NADH + H+ (R02313, EC 1.5.1.9). Catalysed by alpha-aminoadipic semialdehyde synthase: AASS.
3) L-2-Aminoadipate 6-semialdehyde => L-2-Aminoadipate. L-2-Aminoadipate 6-semialdehyde + NAD+ + H2O <=> L-2-Aminoadipate + NADH + H+ (R03102, EC 1.2.1.31). Catalysed by aldehyde dehydrogenase family 7 member A1: ALDH7A1 (125934846). Alternatively: L-2-Aminoadipate 6-semialdehyde + NADP+ + H2O <=> L-2-Aminoadipate + NADPH + H+ (R03103, EC 1.2.1.31). Catalysed by aldehyde dehydrogenase family 7 member A1: ALDH7A1.
4) L-2-Aminoadipate <=> 2-Oxoadipate. L-2-Aminoadipate + 2-Oxoglutarate <=> 2-Oxoadipate + L-Glutamate (R01939, EC 2.6.1.39). Catalysed by kynurenine/2-aminoadipate aminotransferase: AADAT (125923204).
5) 2-Oxoadipate + Enzyme N6-(lipoyl)lysine => [Dihydrolipoyllysine-residue succinyltransferase] S-glutaryldihydrolipoyllysine. 2-Oxoadipate + Enzyme N6-(lipoyl)lysine <=> [Dihydrolipoyllysine-residue succinyltransferase] S-glutaryldihydrolipoyllysine + CO2 (R01940, EC 1.2.4.-). Catalysed by 2-oxoadipate dehydrogenase E1 component: DHTKD1 (125919977). Alternatively: 2-Oxoadipate + Thiamin diphosphate <=> 4-Carboxy-1-hydroxybutyryl-ThPP + CO2 (R13166, EC 1.2.4.-). Catalysed by 2-oxoadipate dehydrogenase E1 component: DHTKD1. Then: 4-Carboxy-1-hydroxybutyryl-ThPP + Enzyme N6-(lipoyl)lysine <=> [Dihydrolipoyllysine-residue succinyltransferase] S-glutaryldihydrolipoyllysine + Thiamin diphosphate (R13167, EC 1.2.4.-). Catalysed by 2-oxoadipate dehydrogenase E1 component: DHTKD1.
6) [Dihydrolipoyllysine-residue succinyltransferase] S-glutaryldihydrolipoyllysine => Glutaryl-CoA. Glutaryl-CoA + Enzyme N6-(dihydrolipoyl)lysine <=> CoA + [Dihydrolipoyllysine-residue succinyltransferase] S-glutaryldihydrolipoyllysine (R02571, EC 2.3.1.61). Catalysed by 2-oxoglutarate dehydrogenase E2 component (dihydrolipoamide succinyltransferase): DLST (125909345).
Alternative to steps 5-6: 2-Oxoadipate => Glutaryl-CoA. 2-Oxoadipate + CoA + NAD+ <=> Glutaryl-CoA + CO2 + NADH + H+ (R01933, EC 1.2.1.-). Catalysed by dihydrolipoyl dehydrogenase: DLD (125929829); 2-oxoglutarate dehydrogenase E2 component (dihydrolipoamide succinyltransferase): DLST; 2-oxoadipate dehydrogenase E1 component: DHTKD1.
7) New starting compound: Enzyme N6-(dihydrolipoyl)lysine => Enzyme N6-(lipoyl)lysine. Enzyme N6-(dihydrolipoyl)lysine + NAD+ <=> Enzyme N6-(lipoyl)lysine + NADH + H+ (R07618, EC 1.8.1.4). Catalysed by dihydrolipoyl dehydrogenase: DLD.
8) From the product of step 6: Glutaryl-CoA => Crotonoyl-CoA. Glutaryl-CoA + Electron-transferring flavoprotein <=> Crotonoyl-CoA + Reduced electron-transferring flavoprotein + CO2 (R02488, EC 1.3.8.6). Catalysed by glutaryl-CoA dehydrogenase: GCDH (125929048).
9) Crotonoyl-CoA => (S)-3-Hydroxybutanoyl-CoA. (S)-3-Hydroxybutanoyl-CoA <=> Crotonoyl-CoA + H2O (R03026, EC 4.2.1.17). Catalysed by enoyl-CoA hydratase: ECHS1 (125933076); enoyl-CoA hydratase / 3-hydroxyacyl-CoA dehydrogenase / 3,2-trans-enoyl-CoA isomerase: EHHADH (125921106); enoyl-CoA hydratase / long-chain 3-hydroxyacyl-CoA dehydrogenase: HADHA (125937320).
10) (S)-3-Hydroxybutanoyl-CoA <=> Acetoacetyl-CoA. (S)-3-Hydroxybutanoyl-CoA + NAD+ <=> Acetoacetyl-CoA + NADH + H+ (R01975, EC 1.1.1.35). Catalysed by 3-hydroxyacyl-CoA dehydrogenase: HADH (125923003); enoyl-CoA hydratase / 3-hydroxyacyl-CoA dehydrogenase / 3,2-trans-enoyl-CoA isomerase: EHHADH.

[Further reactions]
Acetoacetyl-CoA => Acetyl-CoA. 2 Acetyl-CoA <=> CoA + Acetoacetyl-CoA (R00238, EC 2.3.1.9). Catalysed by acetyl-CoA C-acetyltransferase: ACAT1 (125910288), ACAT2 (125939023).
L-Pipecolate => (S)-2,3,4,5-Tetrahydropyridine-2-carboxylate. L-Pipecolate + Oxygen <=> (S)-2,3,4,5-Tetrahydropyridine-2-carboxylate + Hydrogen peroxide (R02204, EC 1.5.3.7). Catalysed by sarcosine oxidase / L-pipecolate oxidase: PIPOX (125926833).
Protein lysine => Procollagen 5-hydroxy-L-lysine. Protein lysine + 2-Oxoglutarate + Oxygen <=> Procollagen 5-hydroxy-L-lysine + Succinate + CO2 (R03376, EC 1.14.11.4). Catalysed by procollagen-lysine,2-oxoglutarate 5-dioxygenase 1: PLOD1 (125913102); procollagen-lysine,2-oxoglutarate 5-dioxygenase 2: PLOD2 (125921252); lysyl hydroxylase/galactosyltransferase/glucosyltransferase: PLOD3 (125928208).
Procollagen 5-hydroxy-L-lysine => 5-(D-Galactosyloxy)-L-lysine-procollagen. UDP-alpha-D-galactose + Procollagen 5-hydroxy-L-lysine <=> UDP + 5-(D-Galactosyloxy)-L-lysine-procollagen (R03380, EC 2.4.1.50). Catalysed by collagen beta-1,O-galactosyltransferase: COLGALT2 (125925236), COLGALT1 (125929218); lysyl hydroxylase/galactosyltransferase/glucosyltransferase: PLOD3.
L-Hydroxylysine => 5-Phosphooxy-L-lysine. GTP + L-Hydroxylysine <=> GDP + 5-Phosphooxy-L-lysine (R03378, EC 2.7.1.81). Catalysed by hydroxylysine kinase: HYKK (125910859).
5-Phosphooxy-L-lysine => L-2-Aminoadipate 6-semialdehyde. 5-Phosphooxy-L-lysine + H2O <=> L-2-Aminoadipate 6-semialdehyde + Ammonia + Orthophosphate (R10270, EC 4.2.3.134). Catalysed by 5-phosphonooxy-L-lysine phospho-lyase: PHYKPL (125935382).
Protein lysine => Protein N6-methyl-L-lysine. Protein lysine + S-Adenosyl-L-methionine <=> Protein N6-methyl-L-lysine + S-Adenosyl-L-homocysteine (R03875, EC 2.1.1.354, 2.1.1.355, 2.1.1.356, 2.1.1.357, 2.1.1.359, 2.1.1.360, 2.1.1.361, 2.1.1.364, 2.1.1.367, 2.1.1.370, 2.1.1.371, 2.1.1.60). Catalysed by [histone H3]-lysine9 N-methyltransferase (ecotropic virus integration site 1 protein): MECOM (125921882); [histone H3]-lysine4 N-trimethyltransferase ASH1L: ASH1L (125925697); [histone H3]-lysine4 N-trimethyltransferase MLL1: KMT2A (125909145); [histone H3]-lysine4 N-trimethyltransferase MLL2: KMT2D (125919016); [histone H3]-lysine4 N-trimethyltransferase MLL3: KMT2C (125930941); [histone H3]-lysine4 N-trimethyltransferase MLL5: KMT2E (125930780); [histone H3]-lysine9 N-trimethyltransferase SUV39H: SUV39H2 (125918609), SUV39H1 (125931659); [histone H3]-lysine9 N-trimethyltransferase EHMT: EHMT1 (125923980), EHMT2 (125938426); [histone H3]-lysine4 N-trimethyltransferase SETD1: SETD1B (125914205), SETD1A (125928103); [histone H3]-lysine36 N-trimethyltransferase: SETD2 (125930654); [histone H3]-lysine36 N-dimethyltransferase NSD2: NSD2 (125922556); [histone H3]-lysine4 N-dimethyltransferase / [histone H3]-lysine27 N-dimethyltransferase: NSD3 (125923275); [histone H3]-lysine4/36 N-trimethyltransferase SMYD: SMYD3 (125925873), SMYD2 (125925910), SMYD1 (125937261); [histone H3]-lysine79 N-trimethyltransferase: DOT1L (125928821); [histone H4]-lysine20 N-methyltransferase SETD8: KMT5A (125914249); [histone H3]-lysine27 N-trimethyltransferase EZH2: EZH2 (125930933); [histone H3]-lysine4 N-methyltransferase: SETD7 (125923703); [histone H3]-lysine9 N-trimethyltransferase PRDM2: PRDM2 (125913091); [histone H3]-lysine36 N-dimethyltransferase SETMAR: 125929583; [histone H3]-lysine4 N-trimethyltransferase MLL4: 125918291, 125918297; [histone H3]-lysine36 N-dimethyltransferase NSD1: NSD1 (125934959); [histone H3]-lysine27 N-trimethyltransferase EZH1: EZH1 (125927686); [histone H3]-lysine9 N-trimethyltransferase SETDB2: SETDB2 (125933757); calmodulin-lysine N-methyltransferase: CAMKMT (125936967); [histone H4]-lysine20 N-methyltransferase PRDM6: PRDM6 (125935443); [histone H3]-lysine4 N-trimethyltransferase PRDM7/9: PRDM7 (125916272); [histone H3]-lysine9 N-methyltransferase: PRDM16 (125913192).
Protein N6-methyl-L-lysine => Protein N6,N6-dimethyl-L-lysine. S-Adenosyl-L-methionine + Protein N6-methyl-L-lysine <=> S-Adenosyl-L-homocysteine + Protein N6,N6-dimethyl-L-lysine (R04866, EC 2.1.1.354, 2.1.1.355, 2.1.1.356, 2.1.1.357, 2.1.1.359, 2.1.1.360, 2.1.1.362, 2.1.1.370, 2.1.1.371, 2.1.1.60). Catalysed by [histone H3]-lysine4 N-trimethyltransferase ASH1L: ASH1L; [histone H3]-lysine4 N-trimethyltransferase MLL1: KMT2A; [histone H3]-lysine4 N-trimethyltransferase MLL2: KMT2D; [histone H3]-lysine4 N-trimethyltransferase MLL3: KMT2C; [histone H3]-lysine4 N-trimethyltransferase MLL5: KMT2E; [histone H3]-lysine9 N-trimethyltransferase SUV39H: SUV39H2, SUV39H1; [histone H3]-lysine9 N-trimethyltransferase EHMT: EHMT1, EHMT2; [histone H3]-lysine4 N-trimethyltransferase SETD1: SETD1B, SETD1A; [histone H3]-lysine36 N-trimethyltransferase: SETD2; [histone H3]-lysine36 N-dimethyltransferase NSD2: NSD2; [histone H3]-lysine4 N-dimethyltransferase / [histone H3]-lysine27 N-dimethyltransferase: NSD3; [histone H3]-lysine4/36 N-trimethyltransferase SMYD: SMYD3, SMYD2, SMYD1; [histone H3]-lysine79 N-trimethyltransferase: DOT1L; [histone H4]-N-methyl-L-lysine20 N-methyltransferase: KMT5C (125915518), KMT5B (125930229); [histone H3]-lysine27 N-trimethyltransferase EZH2: EZH2; [histone H3]-lysine9 N-trimethyltransferase PRDM2: PRDM2; [histone H3]-lysine36 N-dimethyltransferase SETMAR: 125929583; [histone H3]-lysine4 N-trimethyltransferase MLL4: 125918291, 125918297; [histone H3]-lysine36 N-dimethyltransferase NSD1: NSD1; [histone H3]-lysine27 N-trimethyltransferase EZH1: EZH1; [histone H3]-lysine9 N-trimethyltransferase SETDB2: SETDB2; calmodulin-lysine N-methyltransferase: CAMKMT; [histone H3]-lysine4 N-trimethyltransferase PRDM7/9: PRDM7.
Protein N6,N6-dimethyl-L-lysine => Protein N6,N6,N6-trimethyl-L-lysine. S-Adenosyl-L-methionine + Protein N6,N6-dimethyl-L-lysine <=> S-Adenosyl-L-homocysteine + Protein N6,N6,N6-trimethyl-L-lysine (R04867, EC 2.1.1.354, 2.1.1.355, 2.1.1.356, 2.1.1.359, 2.1.1.360, 2.1.1.366, 2.1.1.60). Catalysed by [histone H3]-lysine4 N-trimethyltransferase ASH1L: ASH1L; [histone H3]-lysine4 N-trimethyltransferase MLL1: KMT2A; [histone H3]-lysine4 N-trimethyltransferase MLL2: KMT2D; [histone H3]-lysine4 N-trimethyltransferase MLL3: KMT2C; [histone H3]-lysine4 N-trimethyltransferase MLL5: KMT2E; [histone H3]-lysine9 N-trimethyltransferase SUV39H: SUV39H2, SUV39H1; [histone H3]-lysine9 N-trimethyltransferase EHMT: EHMT1, EHMT2; [histone H3]-N6,N6-dimethyl-lysine9 N-methyltransferase: SETDB1 (125912118); [histone H3]-lysine4 N-trimethyltransferase SETD1: SETD1B, SETD1A; [histone H3]-lysine36 N-trimethyltransferase: SETD2; [histone H3]-lysine36 N-dimethyltransferase NSD2: NSD2; [histone H3]-lysine4 N-dimethyltransferase / [histone H3]-lysine27 N-dimethyltransferase: NSD3; [histone H3]-lysine4/36 N-trimethyltransferase SMYD: SMYD3, SMYD2, SMYD1; [histone H3]-lysine79 N-trimethyltransferase: DOT1L; [histone H3]-lysine27 N-trimethyltransferase EZH2: EZH2; [histone H3]-lysine9 N-trimethyltransferase PRDM2: PRDM2; [histone H3]-lysine4 N-trimethyltransferase MLL4: 125918291, 125918297; [histone H3]-lysine36 N-dimethyltransferase NSD1: NSD1; [histone H3]-lysine27 N-trimethyltransferase EZH1: EZH1; [histone H3]-lysine9 N-trimethyltransferase SETDB2: SETDB2; calmodulin-lysine N-methyltransferase: CAMKMT; [histone H3]-lysine4 N-trimethyltransferase PRDM7/9: PRDM7.
N6,N6,N6-Trimethyl-L-lysine => (3S)-3-Hydroxy-N6,N6,N6-trimethyl-L-lysine. N6,N6,N6-Trimethyl-L-lysine + 2-Oxoglutarate + Oxygen <=> (3S)-3-Hydroxy-N6,N6,N6-trimethyl-L-lysine + Succinate + CO2 (R03451, EC 1.14.11.8). Catalysed by trimethyllysine dioxygenase: TMLHE (125931438).
4-Trimethylammoniobutanal => 4-Trimethylammoniobutanoate. 4-Trimethylammoniobutanal + NAD+ + H2O <=> 4-Trimethylammoniobutanoate + NADH + H+ (R03283, EC 1.2.1.3, 1.2.1.47). Catalysed by aldehyde dehydrogenase (NAD+): ALDH2 (125914560), ALDH16A1 (125915188), ALDH1B1 (125919973), ALDH3A2 (125927567); aldehyde dehydrogenase family 9 member A1: ALDH9A1 (125925933); aldehyde dehydrogenase family 7 member A1: ALDH7A1.
4-Trimethylammoniobutanoate => Carnitine. 4-Trimethylammoniobutanoate + 2-Oxoglutarate + Oxygen <=> Carnitine + Succinate + CO2 (R02397, EC 1.14.11.1). Catalysed by gamma-butyrobetaine dioxygenase: BBOX1 (125935399).

[Compounds on the reference map, across all species]
Acetyl-CoA; 2-Oxoglutarate; Glycine; Succinate; L-Lysine; Thiamin diphosphate; Butanoyl-CoA; Acetoacetate; 2-Oxoadipate; Acetoacetyl-CoA; L-Pipecolate; 5-Aminopentanoate; N6-(L-1,3-Dicarboxypropyl)-L-lysine; (S)-2,3,4,5-Tetrahydropyridine-2-carboxylate; Carnitine; Glutarate; Glutaryl-CoA; D-Lysine; Crotonoyl-CoA; L-2-Aminoadipate; 5-Aminopentanamide; (R)-2-Hydroxyglutarate; (3S)-3,6-Diaminohexanoate; (S)-3-Hydroxybutanoyl-CoA; 4-Trimethylammoniobutanal; 4-Trimethylammoniobutanoate; (3S,5S)-3,5-Diaminohexanoate; Procollagen 5-hydroxy-L-lysine; (3S)-3-Hydroxy-N6,N6,N6-trimethyl-L-lysine; Cadaverine; Protein lysine; N6-Acetyl-L-lysine; 5-Acetamidopentanoate; (S)-2-Hydroxyglutarate; 6-Amino-2-oxohexanoate; 5-Oxopentanoate; 5-Phosphooxy-L-lysine; (S)-5-Amino-3-oxohexanoic acid; N6,N6,N6-Trimethyl-L-lysine; D-Lysopine; L-2-Aminoadipate 6-semialdehyde; Delta1-Piperideine-2-carboxylate; 5-(D-Galactosyloxy)-L-lysine-procollagen; (2R,5S)-2,5-Diaminohexanoate; L-3-Aminobutyryl-CoA; Protein N6-methyl-L-lysine; Protein N6,N6-dimethyl-L-lysine; Protein N6,N6,N6-trimethyl-L-lysine; 6-Acetamido-2-oxohexanoate; 2-Amino-5-oxohexanoate; [Dihydrolipoyllysine-residue succinyltransferase] S-glutaryldihydrolipoyllysine; 5-Aminopentanal; Enzyme N6-(lipoyl)lysine; Enzyme N6-(dihydrolipoyl)lysine; L-Hydroxylysine; 4-Carboxy-1-hydroxybutyryl-ThPP

[Modules complete in this genome]
Lysine degradation, lysine => saccharopine => acetoacetyl-CoA (M00032)

[Related pathways]
Citrate cycle (TCA cycle); Biotin metabolism
